# 676731332 targets

Organism: Sisymbrium irio
Source: PlantRegMap
Method: promoter motif matches that lie in conserved elements or pass the FunTFBS conservation filter

Targets with a functional binding site (FunTFBS) (18):
676767320, 676720466, 676792018, 676770004, 676717322, 676720468, 676748028, 676779440, 676742580, 676784596, 676758336, 676732078, 676777356, 676735624, 676761908, 676735690, 676746190, 676747588

Targets with a motif in a conserved element (49):
676710862 676711190 676712670 676715002 676715426 676715506 676716236 676716290 676717758 676718316 676719372 676721616 676722572 676725334 676725584 676727074 676727402 676728298 676729734 676730164 676730704 676733496 676733724 676734090 676734800
676737720 676739514 676739882 676740410 676740650 676743026 676745996 676749142 676751050 676758994 676761306 676761940 676764640 676764958 676766488 676768450 676772986 676776068 676785680 676786734 676789070 676789328 676789430 676794152
